Vesicle trafficking > target membrane tethering > TRAPP (Trafficking-Protein-Particle) complexes > TRAPP-I/II/III complex-shared components > TRAPP-C11 component
Arabidopsis thaliana, MapMan bin assignment (Mercator4 X4, Ensembl Plants 39)

Identifier: 22.7.7.1.7
Parent bin: Vesicle trafficking > target membrane tethering > TRAPP (Trafficking-Protein-Particle) complexes > TRAPP-I/II/III complex-shared components

Genes assigned to this bin (1):
- AT5G65950 (trafficking protein particle complex subunit-like protein)
